MapMan bin: Protein homeostasis > ubiquitin-proteasome system > membrane-associated protein degradation > ER-associated protein degradation (ERAD) > delivery to proteasome > ubiquitin shuttling factor (RAD23)
Species: Solanum tuberosum
Database: MapMan bin assignment (PLAZA 5.0)
Identifier: 19.2.4.2.4.1
Parent bin: Protein homeostasis > ubiquitin-proteasome system > membrane-associated protein degradation > ER-associated protein degradation (ERAD) > delivery to proteasome

Genes assigned to this bin (3):
- PGSC0003DMG400024190
- LOC102593740 (ubiquitin receptor RAD23b)
- LOC102604588 (ubiquitin receptor RAD23d)
